MapMan bin: Photosynthesis > photophosphorylation > chlororespiration > NADH dehydrogenase-like (NDH) complex > membrane subcomplex M
Species: Marchantia polymorpha
Database: MapMan bin assignment (PLAZA 5.0)
Identifier: 1.1.8.1.1
Parent bin: Photosynthesis > photophosphorylation > chlororespiration > NADH dehydrogenase-like (NDH) complex
Child terms with annotated genes: Photosynthesis > photophosphorylation > chlororespiration > NADH dehydrogenase-like (NDH) complex > membrane subcomplex M > component NdhG (1)

Photosynthesis > photophosphorylation > chlororespiration > NADH dehydrogenase-like (NDH) complex > membrane subcomplex M > component NdhG (1):
Mapoly0048s0040
